Heme O biosynthesis in Corynebacterium kutscheri

Class: Porphyrin-containing compound metabolism. Proteins placed by automatic annotation (unreviewed entries).

Sub-pathway: heme O from protoheme
Step 1 of 1: heme o synthase (EC 2.5.1.141). Genes: ctaB (UL82_05495, A0A0F6TDU9)
  heme b + (2E,6E)-farnesyl diphosphate + H2O = Fe(II)-heme o + diphosphate [RHEA:28070]
